violaxanthin, antheraxanthin and zeaxanthin interconversion

Organism: Prunus persica
Source: PpersicaCyc enzyme list, placed on PMN pathways by enzyme name (computationally predicted pathway/genome database)

Identifier: PWY-5945
Synonyms: xanthophyll cycle; VAZ cycle; violaxanthin, antheraxanthin and zeaxanthin cycle
Pathway class: C40 Carotenoid Biosynthesis; Metabolite Interconversion
Part of: superpathway of carotenoid biosynthesis in plants
Evidence in the reference record: computational, experimental
References: PMID 12237386

Summary (from the reference record of this pathway):
General information: Carotenoids with cyclic ends are integral constituents of plants, algae and cyanobacteria photosynthetic reaction centers. Animals, including humans, cannot synthesize carotenoids, although they are an essential source of retinoids and vitamin A. These isoprenoids pigments are lipid-soluble and are involved in a variety of functions including: protection against photooxidative stress through energy-dissipation of excess light absorbed by the antenna pigments; light-harvest for photosynthesis; the prominent lutein, as well as zeaxanthin, are involved in the reduction of cataract and macular degeneration; others are exploited as coloring agents in flowers and fruits to attract pollinators (and in industry as food colorant) and agents of seed dispersal; finally they are precursors for the plant growth hormone abscisic acid and vitamin A (for a succinct review of the applications of carotenoids, see [PMID 15012246]). Carotenoids are C40 isoprenoids which consist of eight isoprene units and can be divided in two major groups: carotene and xanthophylls. Carotenes are linear or cyclized hydrocarbons such as lycopene, α-carotene and β-carotene. Xanthophylls are oxygenated derivatives (epoxy, keto or hydroxyl groups) of carotenes; for example: lutein, zeaxanthin. The carotenoid composition varies from species to species; the concentration and composition of xanthophylls are affected by light intensity and the accumulation of specific carotenoids in fruit and flower chromoplasts is a highly, developmentally regulated process [PMID 12232210, 8485401]. Important carotenoids variations are observed during fruit ripening (for review, see [PMID 10205893]). Higher plant chloroplasts typically accumulate lutein, β-carotene, violaxanthin and neoxanthin in the thylakoid membrane-bound photosystems [PMID 1885603]. β-Carotene is generally found in the reaction center where it plays a critical photoprotective role by quenching triplet chlorophyll and singlet oxygen, and can undergo rapid degradation during photooxidation. Adjacent to the reaction centers, in the core complex proteins, β-carotene and lutein can be found [PMID 1885603, 8444169]. Finally, the surrounding antenna complexes contain xanthophylls (lutein, violaxanthin and neoxanthin) [PMID 1885603, 8444169]. In the chromoplasts of ripening fruits and flower petals, and in the chloroplasts of senescing leaves, the carotenoids are found in membranes or in oil bodies or other structures within the stroma. This pathway: The epoxidation reaction of the xanthophyll cycle consists of the conversion of zeaxanthin to antheraxanthin and violaxanthin and is carried out by the zeaxanthin epoxidase. The isolated cDNA for this enzyme from tobacco was used to identify potential epoxidases of other plants. It has been demonstrated that in Arabidopsis plants defective in osmotic stress-regulated gene induction the LOS6/ABA1 gene encodes a zeaxanthin epoxidase that functions in ABA biosynthesis [PMID 11779861].

Steps:
1. H+ + antheraxanthin + L-ascorbate => zeaxanthin + dehydroascorbate + H2O (EC 1.10.99.3; RXN-7985)
   enzyme: violaxanthin de-epoxidase, encoded by Prupe.6G356100, Prupe.6G168900
   follows step 2
2. zeaxanthin + 2 reduced ferredoxin [iron-sulfur] cluster + 2 H+ + dioxygen => antheraxanthin + 2 oxidized ferredoxin [iron-sulfur] cluster + H2O (EC 1.14.13.90; RXN-7978)
   enzyme: zeaxanthin epoxidase, encoded by Prupe.2G004400, Prupe.6G154100, Prupe.7G133100, Prupe.8G046000, Prupe.8G167400, Prupe.2G004500
3. H+ + violaxanthin + L-ascorbate => antheraxanthin + dehydroascorbate + H2O (EC 1.10.99.3; RXN-7984)
   enzyme: violaxanthin de-epoxidase, encoded by Prupe.6G356100, Prupe.6G168900
   follows step 4
4. antheraxanthin + 2 reduced ferredoxin [iron-sulfur] cluster + 2 H+ + dioxygen => violaxanthin + 2 oxidized ferredoxin [iron-sulfur] cluster + H2O (EC 1.14.13.90; RXN-7979)
   enzyme: antheraxanthin epoxidase, encoded by Prupe.2G004400, Prupe.6G154100, Prupe.7G133100, Prupe.8G046000, Prupe.8G167400, Prupe.2G004500
   follows step 2

Genes (8): Prupe.6G356100, Prupe.6G168900, Prupe.2G004400, Prupe.6G154100, Prupe.7G133100, Prupe.8G046000, Prupe.8G167400, Prupe.2G004500
